D-alanine biosynthesis in Flavobacterium magnum

Class: Amino-acid biosynthesis. Proteins placed by automatic annotation (unreviewed entries).

Sub-pathway: D-alanine from L-alanine
Step 1 of 1: alanine racemase (EC 5.1.1.1). Genes: HYN48_04065 (A0A2S0RBB5)
  L-alanine = D-alanine [RHEA:20249]
